Purine nucleoside salvage in Labrus bergylta

Class: Purine metabolism. Proteins placed by automatic annotation (unreviewed entries).

Member: purine-nucleoside phosphorylase (EC 2.4.2.1). Genes: ENSLBEG00000001186.1 (A0A3Q3E3L2), ENSLBEG00000020391.1 (A0A3Q3G1D4), ENSLBEG00000025457.1 (A0A3Q3GKQ4), ENSLBEG00000006958.1 (A0A3Q3LJM1)
  guanosine + phosphate = alpha-D-ribose 1-phosphate + guanine [RHEA:13233]
  inosine + phosphate = alpha-D-ribose 1-phosphate + hypoxanthine [RHEA:27646]
  2'-deoxyguanosine + phosphate = 2-deoxy-alpha-D-ribose 1-phosphate + guanine [RHEA:27738]
  2'-deoxyinosine + phosphate = 2-deoxy-alpha-D-ribose 1-phosphate + hypoxanthine [RHEA:27750]
Member: purine-nucleoside phosphorylase (EC 2.4.2.1). Genes: ENSLBEG00000025457.1 (A0A3Q3GK17), ENSLBEG00000001186.1 (A0A3Q3KXG1), ENSLBEG00000027667.1 (A0A3Q3NNT4)
  guanosine + phosphate = alpha-D-ribose 1-phosphate + guanine [RHEA:13233]
  inosine + phosphate = alpha-D-ribose 1-phosphate + hypoxanthine [RHEA:27646]
  2'-deoxyinosine + phosphate = 2-deoxy-alpha-D-ribose 1-phosphate + hypoxanthine [RHEA:27750]
  2'-deoxyguanosine + phosphate = 2-deoxy-alpha-D-ribose 1-phosphate + guanine [RHEA:27738]
Member: purine-nucleoside phosphorylase (EC 2.4.2.1). Genes: ENSLBEG00000004139.1 (A0A3Q3EDD5), ENSLBEG00000015045.1 (A0A3Q3FJ88), ENSLBEG00000025457.1 (A0A3Q3GKP9)
  inosine + phosphate = alpha-D-ribose 1-phosphate + hypoxanthine [RHEA:27646]
  guanosine + phosphate = alpha-D-ribose 1-phosphate + guanine [RHEA:13233]
  2'-deoxyguanosine + phosphate = 2-deoxy-alpha-D-ribose 1-phosphate + guanine [RHEA:27738]
  2'-deoxyinosine + phosphate = 2-deoxy-alpha-D-ribose 1-phosphate + hypoxanthine [RHEA:27750]
Member: purine-nucleoside phosphorylase (EC 2.4.2.1). Genes: ENSLBEG00000004139.1 (A0A3Q3EDE9), ENSLBEG00000025457.1 (A0A3Q3GKT6)
  inosine + phosphate = alpha-D-ribose 1-phosphate + hypoxanthine [RHEA:27646]
  guanosine + phosphate = alpha-D-ribose 1-phosphate + guanine [RHEA:13233]
  2'-deoxyinosine + phosphate = 2-deoxy-alpha-D-ribose 1-phosphate + hypoxanthine [RHEA:27750]
  2'-deoxyguanosine + phosphate = 2-deoxy-alpha-D-ribose 1-phosphate + guanine [RHEA:27738]
